Gut microbiome atlas model msp_0269: Glycerolipid metabolism
Organism: unclassified Clostridiales 5 (metagenomic species pangenome msp_0269)
12 reactions.
The model file names no subsystems; reactions are grouped by the subsystem or pathway that their identifiers have in BiGG, VMH, KEGG or MetaCyc, so a group may be only a fragment of its pathway.

1. Glycerol:NAD+ oxidoreductase, EC 1.1.1.6
   NADH + H+ + Glycerone => NAD + Glycerol  (cytosol)

2. ATP:glycerol 3-phosphotransferase, EC 2.7.1.30
   ATP + Glycerol => ADP + Glycerol-3-phosphate  (cytosol)

3. acyl-CoA:sn-glycerol-3-phosphate 1-O-acyltransferase, EC 2.3.1.15
   Glycerol-3-phosphate + Acyl-CoA => CoA + 1-Acyl-sn-glycerol 3-phosphate  (cytosol)

4. 1-acylglycerol-3-phosphate O-acyltransferase, EC 2.3.1.51
   1-Acyl-sn-glycerol 3-phosphate + Acyl-CoA => CoA + 1,2-diacyl-sn-glycerol 3-phosphate  (cytosol)

5. Glycerol:NAD+ oxidoreductase, EC 1.1.1.1, 1.1.1.2, 1.1.1.21, 1.1.1.72
   NADH + H+ + D-Glyceraldehyde => NAD + Glycerol  (cytosol)

6. Glycerol:NADP+ oxidoreductase, EC 1.1.1.1, 1.1.1.2, 1.1.1.21, 1.1.1.72
   NADPH + H+ + D-Glyceraldehyde => NADP + Glycerol  (cytosol)

7. Phosphatidylglycerol:membrane-derived-oligosaccharide-D-glucose, EC 2.7.8.20
   Phosphatidylglycerol + Diglucosyl-diacylglycerol <=> 1,2-Diacyl-sn-glycerol + Glycerophosphoglycoglycerolipid  (cytosol)

8. ATP:1,2-diacylglycerol 3-phosphotransferase, EC 2.7.1.107
   ATP + 1,2-Diacyl-sn-glycerol => ADP + 1,2-diacyl-sn-glycerol 3-phosphate  (cytosol)

9. 1,2-Diacyl-sn-glycerol acylhydrolase, EC 3.1.1.3, 3.1.1.79
   H2O + 1,2-Diacyl-sn-glycerol => Carboxylic acid + H+ + Glyceride  (cytosol)

10. Glycerol-ester acylhydrolase, EC 3.1.1.23, 3.1.1.79
   H2O + Glyceride => Carboxylic acid + H+ + Glycerol  (cytosol)

11. UDPglucose:1,2-diacylglycerol 3-D-glucosyltransferase, EC 2.4.1.157
   UDP-glucose + 1,2-Diacyl-sn-glycerol <=> UDP + Glcbeta1->3acyl2Gro  (cytosol)

12. Digalactosyl-diacylglycerol galactohydrolase, EC 3.2.1.22
   H2O + DGDG => Galactose + MGDG  (cytosol)